A KEGG organism pathway
Organism: Paenibacillus borealis (Prokaryotes > Bacteria > Bacilli > Paenibacillus)
Derived from the reference map by orthology, which does not show that the pathway is active here.

Reactions
- 4-Hydroxy-2-oxopentanoate => Pyruvate + Acetaldehyde. Acetaldehyde + Pyruvate <=> 4-Hydroxy-2-oxopentanoate (R00750, EC 4.1.3.39). Catalysed by 4-hydroxy 2-oxovalerate aldolase: PBOR_07885.
- 4-Methylcatechol => 2-Hydroxy-5-methyl-cis,cis-muconic semialdehyde. 4-Methylcatechol + Oxygen <=> 2-Hydroxy-5-methyl-cis,cis-muconic semialdehyde (R05295, EC 1.13.11.2). Catalysed by catechol 2,3-dioxygenase: PBOR_15080.
- 2,3-Dihydroxytoluene => 2-Hydroxy-6-keto-2,4-heptadienoate. 2,3-Dihydroxytoluene + Oxygen <=> 2-Hydroxy-6-keto-2,4-heptadienoate (R04089, EC 1.13.11.2). Catalysed by catechol 2,3-dioxygenase: PBOR_15080.

The pathway described above: Xylene degradation - Paenibacillus borealis
KEGG pathway pbd00622
Class: Metabolism > Xenobiotics biodegradation and metabolism
